Urate degradation in Lapillicoccus jejuensis

Class: Purine metabolism. Proteins placed by automatic annotation (unreviewed entries).

Sub-pathway: (S)-allantoin from urate
Step 1 of 3: factor independent urate hydroxylase (EC 1.7.3.3). Genes: FB458_2385 (A0A542E1T5)
  urate + O2 + H2O = 5-hydroxyisourate + H2O2 [RHEA:21368]
